5-phospho-alpha-D-ribose 1-diphosphate biosynthesis in Natronorubrum aibiense

Class: Metabolic intermediate biosynthesis. Proteins placed by automatic annotation (unreviewed entries).

Sub-pathway: 5-phospho-alpha-D-ribose 1-diphosphate from D-ribose 5-phosphate (route I)
Step 1 of 1: ribose-phosphate diphosphokinase (EC 2.7.6.1). Genes: prs (GCU68_06660, A0A5P9P285)
  D-ribose 5-phosphate + ATP = 5-phospho-alpha-D-ribose 1-diphosphate + AMP + H(+) [RHEA:15609]
